Organism: Paraoerskovia sediminicola NBRC 108565, genome GCF_030296575.1 (Actinomycetota); 7 of 12 orthologous groups of one pathway present.

- ArgA, N-acetylglutamate synthase (COG1246; EC 2.3.1.1): QUE47_RS03040 (WP_286218510.1, 192 aa), QUE47_RS04585 (WP_286218754.1, 305 aa)
- ArgJ, Glutamate N-acetyltransferase (ornithine transacetylase) (COG1364; EC 2.3.1.1;EC 2.3.1.35): QUE47_RS14950 (WP_286217929.1, 398 aa)
- ArgB, N-acetylglutamate kinase (COG0548; EC 2.7.2.8): QUE47_RS14945 (WP_286219536.1, 310 aa)
- ArgE, Acetylornithine deacetylase (COG0624; EC 3.5.1.16): QUE47_RS01180 (WP_286219337.1, 362 aa)
- CarA, Carbamoylphosphate synthase small subunit (COG0505; EC 6.3.5.5): QUE47_RS14375 (WP_286219526.1, 396 aa)
- ArgF, Ornithine carbamoyltransferase (COG0078; EC 2.1.3.3): QUE47_RS05995 (WP_286219003.1, 275 aa), QUE47_RS14935 (WP_286217928.1, 310 aa)
- ArgG, Argininosuccinate synthase (COG0137; EC 6.3.4.5): QUE47_RS14925 (WP_286217926.1, 409 aa)
Not found in this genome: ArgC (COG0002), ArgD (COG0160), ArgD (COG4992), CarB (COG0458), ArgH (COG0165)

Pathway or system: Arginine biosynthesis.
